Organism: Mimulus guttatus
Source: MguttatusCyc enzyme list, placed on PMN pathways by enzyme name (computationally predicted pathway/genome database)

Steps:
1. glycerone phosphate + NAD(P)H + H+ => sn-glycerol 3-phosphate + NAD(P)+ (EC 1.1.1.94)
   no enzyme is linked to this step in the database
2. an acyl-CoA + sn-glycerol 3-phosphate => a 2-lysophosphatidate + coenzyme A (EC 2.3.1.15)
   enzyme: acyl-CoA:sn-glycerol-3-phosphate 1-O-acyltransferase, encoded by Migut.O00899, Migut.E00743, Migut.M00495, Migut.M00497, Migut.J00189, Migut.N01350, Migut.N00266, Migut.H00880, Migut.N00265, Migut.G00541, Migut.G00542, Migut.F00761
3. an acyl-CoA + a 2-lysophosphatidate => a phosphatidate + coenzyme A (EC 2.3.1.51)
   enzyme: acyl-CoA:1-acyl-sn-glycerol-3-phosphate 2-O-acyltransferase, encoded by Migut.D00594, Migut.C00795, Migut.K00321, Migut.K00071, Migut.B00266, Migut.M01769, Migut.N00520, Migut.N03135, Migut.J01783, Migut.C00683
4. CTP + a phosphatidate + H+ => a CDP-diacylglycerol + diphosphate (EC 2.7.7.41)
   enzyme: CTP:phosphatidate cytidyltransferase, encoded by Migut.B01596, Migut.O00470, Migut.M01707, Migut.O00723, Migut.M02015, Migut.N00236, Migut.G01043, Migut.G00424

Genes (30): Migut.O00899, Migut.E00743, Migut.M00495, Migut.M00497, Migut.J00189, Migut.N01350, Migut.N00266, Migut.H00880, Migut.N00265, Migut.G00541, Migut.G00542, Migut.F00761, Migut.D00594, Migut.C00795, Migut.K00321, Migut.K00071, Migut.B00266, Migut.M01769, Migut.N00520, Migut.N03135, Migut.J01783, Migut.C00683, Migut.B01596, Migut.O00470, Migut.M01707, Migut.O00723, Migut.M02015, Migut.N00236, Migut.G01043, Migut.G00424

Pathway name: CDP-diacylglycerol biosynthesis I

Identifier: PWY-5667
Synonyms: CDP-diacylglycerol biosynthesis
Pathway class: CDP-diacylglycerol Biosynthesis
Part of: phosphatidylglycerol biosynthesis II (non-plastidic)
Linked pathways: glycerone phosphate -> glycolysis I (from glucose 6-phosphate); a CDP-diacylglycerol -> cardiolipin biosynthesis I -> phosphatidylserine and phosphatidylethanolamine biosynthesis I
Evidence in the reference record: experimental

Summary (from the reference record of this pathway):
Phospholipids are important membrane components. Most of the phospholipids belong to the category of phosphoglycerides. The simplest phosphoglycerides, which are known as phosphatidates, are composed of a glycerol molecule attached to two fatty acids and one phosphate group. The carboxyl group of each fatty acid is esterified to the hydroxyl groups on carbon-1 and carbon-2 of the glycerol molecule, while the phosphate group is attached to carbon-3 by an ester link. Phosphatidates are precursors for many phosphoglycerides found in animals, plants and yeast, including a phosphatidylinositol, a phosphatidylserine, a phosphatidylethanolamine, and a cardiolipin. As part of the synthesis of these phosphoglycerides, either the phosphatidate or the modifying compound need to be activated by CTP. In some cases, the modifying compound is activated, as in the case of choline and ethanolamine, which form CDP-choline and CDP-ethanolamine, respectively. However, in the case of other compounds, such as L-serine and myo-inositol, the phosphatidate is activated first, forming a CDP-diacylglycerol, which then reacts with the modifying compound to form the phosphoglyceride. In plants, this pathway is found in the cytosol. A variant pathway, CDP-diacylglycerol biosynthesis II operates in the plastid and provides the primary source of phosphatidyl glycerol in the plastids. More information can be found in superpathway of phospholipid biosynthesis II (plants).
